Biosynthesis of DHA-derived SPMs

Organism: Dictyostelium discoideum
Source: Reactome R-DDI-9018677; GO: long-chain fatty acid biosynthetic process (GO:0042759)

Inferred computationally, by protein orthology, from the curated human pathway; names of forms and residue numbers follow that pathway's proteins.

Evidence (PubMed): 25359497, 12391014, 21766791, 28694914, 19050288

Parent pathway: Biosynthesis of specialized proresolving mediators (SPMs)
Child pathways:
- Biosynthesis of D-series resolvins
- Biosynthesis of DHA-derived sulfido conjugates
- Biosynthesis of maresins
- Biosynthesis of protectins
- Biosynthesis of aspirin-triggered D-series resolvins

Steps in order:

Step 1. ALOX12:Fe2+ oxidises DHA to 14(S)-Hp-DHA
Inputs: DHA + O2
Outputs: 14(S)-Hp-DHA
Takes place in: cytosol
Enzyme or catalyst: ALOX12:Fe2+, oxidoreductase activity, acting on single donors with incorporation of molecular oxygen, incorporation of two atoms of oxygen (EC 1.13.11)
Where:
  DHA = (4Z,7Z,10Z,13Z,16Z,19Z)-docosahexaenoate
  14(S)-Hp-DHA = (4Z,8E,10Z,12E,14S,16Z,19Z)-14-hydroperoxydocosahexaenoate
  ALOX12:Fe2+ = complex of Homologues of ALOX12, Fe2+
  Homologues of ALOX12 = any of lipA(1-663), ALOX12 (DDB_G0275577)
Evidence (PubMed): 25036362, 19103881, 27791009, 17476353
Leads to: step 2
Leads on, in another pathway, to: ALOX5 oxidises 14(S)-Hp-DHA to 7(S),14(S)-diHp-DHA (in Biosynthesis of maresins)

Step 2. ALOX12:Fe2+ dehydrogenates 14(S)-Hp-DHA to 13(S),14(S)-epoxy-DHA
Inputs: 14(S)-Hp-DHA + NADP+
Outputs: 13(S),14(S)-epoxy-DHA + NADPH
Takes place in: cytosol
Enzyme or catalyst: ALOX12:Fe2+, arachidonate 12(S)-lipoxygenase activity (EC 1.13.11.31)
Where:
  13(S),14(S)-epoxy-DHA = (13S,14S)-epoxy-(4Z,7Z,9E,11E,16Z,19Z)-docosahexaenoate
Evidence (PubMed): 25036362, 19103881, 23504711, 27791009

Step 3. ALOX15 oxidises DHA to 17(S)-Hp-DHA
Inputs: DHA + O2
Outputs: 17(S)-Hp-DHA
Takes place in: cytosol
Enzyme or catalyst: Homologues of ALOX15, arachidonate 15-lipoxygenase activity (EC 1.13.11.33)
Where:
  17(S)-Hp-DHA = (4Z,7Z,10Z,13Z,15E,17S,19Z)-17-hydroperoxydocosahexaenoate
  Homologues of ALOX15 = any of lipA(2-662), ALOX15 (DDB_G0275577)
Evidence (PubMed): 2147774, 25713027, 12590139
Leads to: step 4
Leads on, in another pathway, to: ALOX15 oxidises 17(S)-Hp-DHA to PDX (in Biosynthesis of protectins)

Step 4. ALOX15 dehydrogenates 17(S)-Hp-DHA to 16S,17S-epoxy-DHA
Inputs: 17(S)-Hp-DHA + NADP+
Outputs: 16S,17S-epoxy-DHA + NADPH
Takes place in: cytosol
Enzyme or catalyst: Homologues of ALOX15, arachidonate 15-lipoxygenase activity (EC 1.13.11.33)
Where:
  16S,17S-epoxy-DHA = (16S,17S)-epoxy-(4Z,7Z,10Z,12E,14E,19Z)-docosahexaenoate
Evidence (PubMed): 17055291, 25713027, 16424216, 26580578, 26878209, 12590139
Leads on, in another pathway, to: LTA4H:Zn2+ hydrolyses 16S,17S-epoxy-DHA to (N)PD1 (in Biosynthesis of protectins)

Participating genes (sub-pathways included) (10): DDB_G0275577, cyp515A1, cyp515B1, cyp516A1, cyp516B1, cyp522A1, cyp555A1, lipA, lkhA, mgst